Calvin cycle in Diospyros kaki

Class: Carbohydrate biosynthesis. Proteins placed by automatic annotation (unreviewed entries).

Member: phosphoribulokinase (EC 2.7.1.19). Genes: PRK1 (A0A221C7X1)
  D-ribulose 5-phosphate + ATP = D-ribulose 1,5-bisphosphate + ADP + H(+) [RHEA:19365]
